AMP biosynthesis via de novo pathway in Buphagus erythrorhynchus

Class: Purine metabolism. Proteins placed by automatic annotation (unreviewed entries).

Sub-pathway: AMP from IMP
Step 2 of 2: adenylosuccinate lyase (EC 4.3.2.2). Genes: Adsl (BUPERY_R09469, A0A7L3HI83)
  N(6)-(1,2-dicarboxyethyl)-AMP = fumarate + AMP [RHEA:16853]
  (2S)-2-[5-amino-1-(5-phospho-beta-D-ribosyl)imidazole-4-carboxamido]succinate = 5-amino-1-(5-phospho-beta-D-ribosyl)imidazole-4-carboxamide + fumarate [RHEA:23920]
